Aminoacyl-tRNA synthetases in endosymbiont of Acanthamoeba UWC8

Genome GCF_000730245.1 (Alphaproteobacteria); 22 of 26 orthologous groups present.

- AlaS, Alanyl-tRNA synthetase (COG0013; EC 6.1.1.7): I862_RS00810 (WP_038537825.1, 860 aa)
  tRNA(Ala) + L-alanine + ATP = L-alanyl-tRNA(Ala) + AMP + diphosphate
- ArgS, Arginyl-tRNA synthetase (COG0018; EC 6.1.1.19): I862_RS05725 (WP_038539940.1, 571 aa)
  tRNA(Arg) + L-arginine + ATP = L-arginyl-tRNA(Arg) + AMP + diphosphate
- AspS, Aspartyl-tRNA synthetase (COG0173; EC 6.1.1.12): I862_RS05385 (WP_038539763.1, 609 aa)
  tRNA(Asp) + L-aspartate + ATP = L-aspartyl-tRNA(Asp) + AMP + diphosphate
- CysS, Cysteinyl-tRNA synthetase (COG0215; EC 6.1.1.16): I862_RS07090 (WP_038540571.1, 445 aa)
  tRNA(Cys) + L-cysteine + ATP = L-cysteinyl-tRNA(Cys) + AMP + diphosphate
- GatA, Asp-tRNAAsn/Glu-tRNAGln amidotransferase A subunit or related amidase (COG0154; EC 6.3.5.7): I862_RS06995 (WP_038540518.1, 486 aa)
  L-glutamyl-tRNA(Gln) + L-glutamine + ATP + H2O = L-glutaminyl-tRNA(Gln) + L-glutamate + ADP + phosphate + H(+)
- GatB, Asp-tRNAAsn/Glu-tRNAGln amidotransferase B subunit (COG0064): I862_RS06820 (WP_038540426.1, 486 aa)
- GatC, Asp-tRNAAsn/Glu-tRNAGln amidotransferase C subunit (COG0721): I862_RS01305 (WP_038540996.1, 95 aa)
- GlyS, Glycyl-tRNA synthetase beta subunit (COG0751; EC 6.1.1.14): I862_RS07180 (WP_052646545.1, 365 aa), I862_RS08735 (WP_052646544.1, 137 aa)
  tRNA(Gly) + glycine + ATP = glycyl-tRNA(Gly) + AMP + diphosphate
- GlyQ, Glycyl-tRNA synthetase alpha subunit (COG0752; EC 6.1.1.14): I862_RS03670 (WP_233485247.1, 303 aa)
  tRNA(Gly) + glycine + ATP = glycyl-tRNA(Gly) + AMP + diphosphate
- HisS, Histidyl-tRNA synthetase (COG0124; EC 6.1.1.21): I862_RS01820 (WP_038538318.1, 416 aa)
  tRNA(His) + L-histidine + ATP = L-histidyl-tRNA(His) + AMP + diphosphate + H(+)
- IleS, Isoleucyl-tRNA synthetase (COG0060; EC 6.1.1.5): I862_RS05025 (WP_038539592.1, 1053 aa)
  tRNA(Ile) + L-isoleucine + ATP = L-isoleucyl-tRNA(Ile) + AMP + diphosphate
- LeuS, Leucyl-tRNA synthetase (COG0495; EC 6.1.1.4): I862_RS03915 (WP_038539138.1, 838 aa)
  tRNA(Leu) + L-leucine + ATP = L-leucyl-tRNA(Leu) + AMP + diphosphate
- LysS, Lysyl-tRNA synthetase (class I) (COG1384; EC 6.1.1.6): I862_RS05690 (WP_038539922.1, 523 aa)
  tRNA(Lys) + L-lysine + ATP = L-lysyl-tRNA(Lys) + AMP + diphosphate
- MetG, Methionyl-tRNA synthetase (COG0143; EC 6.1.1.10): I862_RS03370 (WP_038538957.1, 500 aa)
  tRNA(Met) + L-methionine + ATP = L-methionyl-tRNA(Met) + AMP + diphosphate
- PheS, Phenylalanyl-tRNA synthetase alpha subunit (COG0016; EC 6.1.1.20): I862_RS03855 (WP_038539112.1, 341 aa)
  tRNA(Phe) + L-phenylalanine + ATP = L-phenylalanyl-tRNA(Phe) + AMP + diphosphate + H(+)
- PheT, Phenylalanyl-tRNA synthetase beta subunit (COG0072; EC 6.1.1.20): I862_RS06940 (WP_038540492.1, 788 aa)
  tRNA(Phe) + L-phenylalanine + ATP = L-phenylalanyl-tRNA(Phe) + AMP + diphosphate + H(+)
- ProS, Prolyl-tRNA synthetase (COG0442; EC 6.1.1.15): I862_RS05790 (WP_038539979.1, 427 aa)
  tRNA(Pro) + L-proline + ATP = L-prolyl-tRNA(Pro) + AMP + diphosphate
- SerS, Seryl-tRNA synthetase (COG0172; EC 6.1.1.11): I862_RS01610 (WP_038538210.1, 423 aa)
  (1) tRNA(Ser) + L-serine + ATP = L-seryl-tRNA(Ser) + AMP + diphosphate + H(+). (2) tRNA(Sec) + L-serine + ATP = L-seryl-tRNA(Sec) + AMP + diphosphate + H(+)
- TrpS, Tryptophanyl-tRNA synthetase (COG0180; EC 6.1.1.2): I862_RS06085 (WP_038541601.1, 334 aa)
  tRNA(Trp) + L-tryptophan + ATP = L-tryptophyl-tRNA(Trp) + AMP + diphosphate + H(+)
- TyrS, Tyrosyl-tRNA synthetase (COG0162; EC 6.1.1.1): I862_RS07275 (WP_038540659.1, 415 aa)
  tRNA(Tyr) + L-tyrosine + ATP = L-tyrosyl-tRNA(Tyr) + AMP + diphosphate + H(+)
- ThrS, Threonyl-tRNA synthetase (COG0441; EC 6.1.1.3): I862_RS08580 (WP_199398804.1, 406 aa), I862_RS08740 (WP_199398805.1, 244 aa)
  tRNA(Thr) + L-threonine + ATP = L-threonyl-tRNA(Thr) + AMP + diphosphate + H(+)
- ValS, Valyl-tRNA synthetase (COG0525; EC 6.1.1.9): I862_RS04905 (WP_075260592.1, 829 aa)
  tRNA(Val) + L-valine + ATP = L-valyl-tRNA(Val) + AMP + diphosphate
Not found in this genome: AsnS (COG0017), GRS1 (COG0423), LysU (COG1190), SepRS (COG2024)
